# Multi-process regulation > phosphatidylinositol and inositol phosphate system > biosynthesis > lyso-phosphatidylinositol acyltransferase (LPIAT)

Organism: Aquilegia oxysepala
Source: MapMan bin assignment (PLAZA 5.0)

Genes assigned to this bin (1):
- Aqoxy5G00732

Identifier: 27.5.1.2
Parent bin: Multi-process regulation > phosphatidylinositol and inositol phosphate system > biosynthesis
